Fatty acid biosynthesis in Gardnerella greenwoodii 00703Dmash
Subsystem of 698960.3 (emmamglass/Gardnerella_Pangenome), a genome-scale metabolic model of Gardnerella greenwoodii 00703Dmash. It holds 36 reactions and 5 genes.
The model file names no subsystems; reactions are grouped by the subsystem or pathway that their identifiers have in BiGG, VMH, KEGG or MetaCyc, so a group may be only a fragment of its pathway.
The model names genes by KEGG entries, such as gva:HMPREF0424_1199. These are probably homologs, not this organism's own genes.

reaction | equation | compartment | EC | gene rule | PMID
ACCOACr | Acetyl-CoA + ATP + H2CO3 → Malonyl-CoA + ADP + Phosphate + H+ | cytosol | 6.4.1.2 | gva:HMPREF0424_1199 | -
FabD | H+ + Malonyl-CoA + ACP ⇌ CoA + Malonyl-acyl-carrierprotein- | cytosol | 2.3.1.39, 2.3.1.85, 2.3.1.86 | gva:HMPREF0424_1197 | -
3-oxoacyl-[acyl-carrier-protein] synthase | Myristoyl-ACP + Malonyl-acyl-carrierprotein- ⇌ 3-oxohexadecanoyl-acp + CO2 + ACP | cytosol | 2.3.1.179, 2.3.1.180, 2.3.1.41 | gva:HMPREF0424_1197 | -
(3R)-3-Hydroxypalmitoyl-[acyl-carrier-protein]:NADP+ oxidoreductase | R-3-hydroxypalmitoyl-acyl-carrierprotein- + NADP + 2 H+ ⇌ NADPH + 3-oxohexadecanoyl-acp | cytosol | 1.1.1.100, 2.3.1.85, 2.3.1.86 | gva:HMPREF0424_1197 | -
Acetoacetyl-[Acyl-Carrier Protein] Synthase | Acetyl-ACP + Malonyl-acyl-carrierprotein- ⇌ Acetoacetyl-ACP + CO2 + ACP | cytosol | 2.3.1.179, 2.3.1.180, 2.3.1.41 | gva:HMPREF0424_1197 | -
(3R)-3-Hydroxybutanoyl-[acyl-carrier protein]:NADP+ oxidoreductase | (R)-3-Hydroxybutanoyl-[acyl-carrier protein] + NADP ⇌ NADPH + Acetoacetyl-ACP | cytosol | 1.1.1.100, 2.3.1.85, 2.3.1.86 | gva:HMPREF0424_1197 | -
3-Oxoacyl-[Acyl-Carrier-Protein] Synthase Homolog | hexadecanoyl-acp + H+ + Malonyl-acyl-carrierprotein- ⇌ 3-Oxostearoyl-[acp] + CO2 + ACP | cytosol | 2.3.1.-, 2.3.1.179, 2.3.1.41 | gva:HMPREF0424_1197 | -
Beta-Ketoacyl-Acp Synthetase | Dodecanoyl-ACP + Malonyl-acyl-carrierprotein- ⇌ CO2 + 3-oxotetradecanoyl-acp + ACP | cytosol | 2.3.1.179, 2.3.1.180, 2.3.1.41 | gva:HMPREF0424_1197 | -
3-Oxo-Meristoyl-[Acyl-Carrier Protein] Reductase | HMA + NADP ⇌ 3-oxotetradecanoyl-acp + NADPH | cytosol | 1.1.1.100, 2.3.1.85, 2.3.1.86 | gva:HMPREF0424_1197 | -
3-oxo-dodecanoyl-[acyl-carrier protein] synthase | Decanoyl-ACP + Malonyl-acyl-carrierprotein- ⇌ CO2 + 3-oxododecanoyl-acp + ACP | cytosol | 2.3.1.179, 2.3.1.180, 2.3.1.41 | gva:HMPREF0424_1197 | -
3-Oxo-Dodecanoyl-[Acyl-Carrier Protein] Reductase | D-3-Hydroxydodecanoyl-[acp] + NADP ⇌ 3-oxododecanoyl-acp + NADPH | cytosol | 1.1.1.100, 2.3.1.85, 2.3.1.86 | gva:HMPREF0424_1197 | -
3-oxo-decanoyl-[acyl-carrier protein] synthase | Octanoyl-ACP + Malonyl-acyl-carrierprotein- ⇌ 3-oxodecanoyl-acp + CO2 + ACP | cytosol | 2.3.1.179, 2.3.1.180, 2.3.1.41 | gva:HMPREF0424_1197 | -
(3R)-3-Hydroxydecanoyl-[acyl-carrier-protein]:NADP+ oxidoreductase | (R)-3-Hydroxydecanoyl-[acyl-carrier protein] + NADP ⇌ NADPH + H+ + 3-oxodecanoyl-acp | cytosol | 1.1.1.100, 2.3.1.85, 2.3.1.86 | gva:HMPREF0424_1197 | -
3-oxoacyl-[acyl-carrier-protein] synthase III, beta-ketoacyl-ACP synthase III / 3-ketoacyl-acyl carrier protein synthase III (KAS III) | Acetyl-CoA + ACP ⇌ CoA + Acetyl-ACP | cytosol | 2.3.1.179, 2.3.1.180, 2.3.1.38 | gva:HMPREF0424_1197 | -
3-oxo-hexanoyl-[acyl-carrier protein] synthase | Butyryl-ACP + Malonyl-acyl-carrierprotein- ⇌ 3-Oxohexanoyl-[acp] + CO2 + ACP | cytosol | 2.3.1.179, 2.3.1.180, 2.3.1.41 | gva:HMPREF0424_1197 | -
3-Hydroxyhexanoyl-[Acyl-Carrier Protein] Reductase | NADP + D-3-Hydroxyhexanoyl-[acp] ⇌ NADPH + 3-Oxohexanoyl-[acp] | cytosol | 1.1.1.100, 2.3.1.85, 2.3.1.86 | gva:HMPREF0424_1197 | -
3-oxo-octanoyl-[acyl-carrier protein] synthase | H+ + Hexanoyl-ACP + Malonyl-acyl-carrierprotein- ⇌ CO2 + 3-oxooctanoyl-acp + ACP | cytosol | 2.3.1.179, 2.3.1.180, 2.3.1.41 | gva:HMPREF0424_1197 | -
(3R)-3-Hydroxyoctanoyl-[acyl-carrier-protein]:NADP+ oxidoreductase | (R)-3-Hydroxyoctanoyl-[acyl-carrier protein] + NADP ⇌ 3-oxooctanoyl-acp + NADPH + H+ | cytosol | 1.1.1.100, 2.3.1.85, 2.3.1.86 | gva:HMPREF0424_1197 | -
3-oxoacyl-[acyl-carrier-protein] reductase | NADPH + H+ + 3-Oxostearoyl-[acp] ⇌ NADP + 3-Hydroxystearoyl-[acp] | cytosol | 1.1.1.100 | gva:HMPREF0424_1197 | -
3-Hydroxyacyl-Thioester Dehydratase | 3-Hydroxystearoyl-[acp] ⇌ (2E)-Octadecenoyl-[acp] + H2O | cytosol | 4.2.1.- | gva:HMPREF0424_1197 | -
Trans-Octadec-2-Enoyl-[Acyl-Carrier-Protein] Reductase | Stearoyl-[acyl-carrier protein] + NAD ⇌ NADH + H+ + (2E)-Octadecenoyl-[acp] | cytosol | 1.3.1.-, 1.3.1.9 | gva:HMPREF0424_1197 | -
Acyl-Coenzyme A Ligase | Palmitate + ATP + CoA → Palmitoyl-CoA + PPi + AMP + H+ | cytosol | 6.2.1.3 | gva:HMPREF0424_0860 or gva:HMPREF0424_0812 or gva:HMPREF0424_0949 | -
Trans Dodec-2-Enoyl-[Acp] Reductase | Dodecanoyl-ACP + NAD ⇌ (2E)-Dodecenoyl-[acp] + NADH + 2 H+ | cytosol | 1.3.1.9, 2.3.1.86 | gva:HMPREF0424_1197 | -
Fatty-Acid Synthase | D-3-Hydroxydodecanoyl-[acp] ⇌ H2O + (2E)-Dodecenoyl-[acp] | cytosol | 2.3.1.85, 2.3.1.86, 4.2.1.58 | gva:HMPREF0424_1197 | -
2enoyl-acp reductase (c10:0) | Decanoyl-ACP + NAD ⇌ (2E)-Decenoyl-[acp] + NADH + 2 H+ | cytosol | 1.3.1.9, 2.3.1.86 | gva:HMPREF0424_1197 | -
Fatty-Acid Synthase | (R)-3-Hydroxydecanoyl-[acyl-carrier protein] ⇌ H2O + H+ + (2E)-Decenoyl-[acp] | cytosol | 2.3.1.85, 2.3.1.86, 4.2.1.58 | gva:HMPREF0424_1197 | -
Fatty-Acid Synthase | (R)-3-Hydroxyoctanoyl-[acyl-carrier protein] ⇌ (2E)-Octenoyl-[acp] + H2O | cytosol | 2.3.1.85, 2.3.1.86, 4.2.1.58 | gva:HMPREF0424_1197 | -
Trans Oct-2-Enoyl-[Acp] Reductase | Octanoyl-ACP + NAD ⇌ NADH + H+ + (2E)-Octenoyl-[acp] | cytosol | 1.3.1.9, 2.3.1.86 | gva:HMPREF0424_1197 | -
Fatty-Acid Synthase | HMA ⇌ (2E)-Tetradecenoyl-[acp] + H2O | cytosol | 2.3.1.85, 2.3.1.86, 4.2.1.59 | gva:HMPREF0424_1197 | -
C-acyltransferase(decarboxylating, oxoacyl- and enoyl-reducing) | NAD + Myristoyl-ACP ⇌ NADH + 2 H+ + (2E)-Tetradecenoyl-[acp] | cytosol | 1.3.1.9, 2.3.1.86 | gva:HMPREF0424_1197 | -
2enoyl-acp reductase (c16:0) | NAD + hexadecanoyl-acp ⇌ (2E)-Hexadecenoyl-[acp] + NADH + H+ | cytosol | 1.3.1.9, 2.3.1.86 | gva:HMPREF0424_1197 | -
Fatty-Acid Synthase | 2 H+ + R-3-hydroxypalmitoyl-acyl-carrierprotein- ⇌ H2O + (2E)-Hexadecenoyl-[acp] | cytosol | 2.3.1.85, 2.3.1.86, 4.2.1.61 | gva:HMPREF0424_1197 | -
Trans Hex-2-Enoyl-[Acp]-Reductase | Hexanoyl-ACP + NAD ⇌ (2E)-Hexenoyl-[acp] + NADH + H+ | cytosol | 1.3.1.9, 2.3.1.86 | gva:HMPREF0424_1197 | -
Fatty-Acid Synthase | D-3-Hydroxyhexanoyl-[acp] ⇌ H2O + (2E)-Hexenoyl-[acp] | cytosol | 2.3.1.85, 2.3.1.86, 4.2.1.58 | gva:HMPREF0424_1197 | -
2enoyl-acp reductase (c4:0) | Butyryl-ACP + NAD ⇌ But-2-enoyl-[acyl-carrier protein] + NADH + 2 H+ | cytosol | 1.3.1.9, 2.3.1.86 | gva:HMPREF0424_1197 | -
Crotonoyl-[Acyl-Carrier-Protein] Hydratase | (R)-3-Hydroxybutanoyl-[acyl-carrier protein] ⇌ H2O + But-2-enoyl-[acyl-carrier protein] | cytosol | 4.2.1.58 | gva:HMPREF0424_1197 | -